A KEGG organism pathway
Organism: Curtobacterium flaccumfaciens pv. flaccumfaciens P990 (Prokaryotes > Bacteria > Actinomycetota > Curtobacterium)
Derived from the reference map by orthology, which does not show that the pathway is active here.

Interactions and regulation (reference wiring, genes placed by orthology)
  The complex of fliN + GBG65_16090 [fliM] + fliG acts indirectly on GBG65_16095 [motB].

Genes
  fliG (GBG65_16225): flagellar motor switch protein FliG [K02410]
  GBG65_16090: hypothetical protein [K02416]
  fliN (GBG65_16085): flagellar motor switch protein FliN [K02417]
  GBG65_16095: flagellar motor protein MotB [K02557]

Name of this pathway: Bacterial chemotaxis - Curtobacterium flaccumfaciens pv. flaccumfaciens P990
KEGG pathway cqf02030
Class: Cellular Processes > Cell motility

Chemotaxis is the process by which cells sense chemical gradients in their environment and then move towards more favorable conditions. In chemotaxis, events at the receptors control autophosphorylation of the CheA histidine kinase, and the phosphohistidine is the substrate for the response regulator CheY, which catalyzes the transfer of the phosphoryl group to a conserved aspartate. The resulting CheY-P can interact with the switch mechanism in the motor. This interaction causes a change in behavior, such as in direction or speed of rotation of flagella.
